Glycine, serine and threonine metabolism in Naumovozyma castellii
Subsystem of Naumovozyma_castellii (Yeast-Species-GEMs, models), a genome-scale metabolic model of Naumovozyma castellii. It holds 47 reactions and 37 genes.

- 4-(phosphonooxy)-L-threonine + H2O → 4-hydroxy-L-threonine + phosphate in the cytoplasm. 4-hydroxy-L-threonine synthase (EC 4.2.3.1), encoded by NCAS0H02370 [G0VJ68_NAUCC] or NCAS0H02370 [G0VJ68_NAUCC].
- glyoxylate + L-alanine → L-glycine + pyruvate in the cytoplasm. alanine glyoxylate aminotransferase (EC 2.6.1.44), encoded by G0VD08_NAUCC.
- L-serine + THF ⇌ 5,10-methylenetetrahydrofolate + H2O + L-glycine in the cytoplasm. glycine hydroxymethyltransferase (EC 2.1.2.1), encoded by G0VA89_NAUCC or G0VD09_NAUCC.
- ATP + L-aspartate → 4-phospho-L-aspartate + ADP in the cytoplasm. aspartate kinase (EC 2.7.2.4), encoded by G0VFW2_NAUCC.
- 4-phospho-L-aspartate + H+ + NADPH → L-aspartate 4-semialdehyde + NADP(+) + phosphate in the cytoplasm. aspartate-semialdehyde dehydrogenase (EC 1.2.1.11), encoded by G0VBU8_NAUCC.
- H+ + L-aspartate 4-semialdehyde + NADH → L-homoserine + NAD in the cytoplasm. homoserine dehydrogenase (NADH) (EC 1.1.1.3), encoded by G0V6U9_NAUCC.
- ATP + L-homoserine → ADP + H+ + O-phospho-L-homoserine in the cytoplasm. homoserine kinase (EC 2.7.1.39), encoded by G0V6Y4_NAUCC.
- H2O + O-phospho-L-homoserine → L-threonine + phosphate in the cytoplasm. threonine synthase (EC 4.2.3.1), encoded by NCAS0H02370 [G0VJ68_NAUCC] or NCAS0H02370 [G0VJ68_NAUCC].
- L-threonine → 2-oxobutanoate + ammonium in the cytoplasm. L-threonine deaminase (EC 4.3.1.17, 4.3.1.19), encoded by NCAS0A15330 [G0V9E0_NAUCC] or G0VAW9_NAUCC.
- L-threonine → acetaldehyde + L-glycine in the cytoplasm. threonine aldolase (EC 4.1.2.48), encoded by G0V8R2_NAUCC.
- H+ + L-aspartate 4-semialdehyde + NADPH → L-homoserine + NADP(+) in the cytoplasm. homoserine dehydrogenase (NADP) (EC 1.1.1.3), encoded by G0V6U9_NAUCC.
- L-allothreonine + NADP(+) ⇌ H+ + L-2-amino-3-oxobutanoate + NADPH in the cytoplasm. L-allo-threonine dehydrogenase (EC 1.1.1.381), encoded by G0VC79_NAUCC.
- L-serine + NADP(+) → H+ + L-alpha-formylglycine + NADPH in the cytoplasm. L-serine dehydrogenase (EC 1.1.1.381), encoded by G0VC79_NAUCC.
- 1,3-bisphospho-D-glycerate ⇌ 2,3-bisphospho-D-glyceric acid + H+ in the cytoplasm. diphosphoglyceromutase (EC 5.4.2.11), encoded by G0VGV0_NAUCC.
- L-serine + THF ⇌ 5,10-methylenetetrahydrofolate + H2O + L-glycine in the mitochondrion. glycine hydroxymethyltransferase (EC 2.1.2.1), encoded by G0VA89_NAUCC or G0VD09_NAUCC.
- H+ + L-glycine + succinyl-CoA → 5-aminolevulinate + CO2 + CoA in the mitochondrion. 5-aminolevulinate synthase (EC 2.3.1.37), encoded by G0VBM6_NAUCC.
- L-glycine + NAD + THF → 5,10-methylenetetrahydrofolate + ammonium + CO2 + NADH in the mitochondrion. glycine cleavage system (EC 1.4.4.2, 1.8.1.4, 2.1.2.10), encoded by G0V763_NAUCC and G0V801_NAUCC and NCAS0J00500 [G0VKJ3_NAUCC] and G0VEH3_NAUCC.
- H+ + L-glycine + lipoamide → CO2 + S(8)-aminomethyldihydrolipoamide in the mitochondrion. glycine-cleavage complex (lipoamide) (EC 1.4.4.2, 1.8.1.4, 2.1.2.10), encoded by G0V763_NAUCC and G0V801_NAUCC and NCAS0J00500 [G0VKJ3_NAUCC] and G0VEH3_NAUCC.
- S(8)-aminomethyldihydrolipoamide + THF → 5,10-methylenetetrahydrofolate + ammonium + dihydrolipoamide in the mitochondrion. glycine-cleavage system (lipoamide) (EC 1.4.4.2, 1.8.1.4, 2.1.2.10), encoded by G0V763_NAUCC and G0V801_NAUCC and NCAS0J00500 [G0VKJ3_NAUCC] and G0VEH3_NAUCC.
- dihydrolipoamide + NAD → H+ + lipoamide + NADH in the mitochondrion. glycine-cleavage complex (lipoamide) (EC 1.2.4.2, 1.4.4.2, 1.8.1.4, 2.1.2.10, 2.3.1.61), encoded by (G0V763_NAUCC and G0V801_NAUCC and NCAS0J00500 [G0VKJ3_NAUCC] and G0VEH3_NAUCC) or (G0VBW9_NAUCC and NCAS0J00500 [G0VKJ3_NAUCC] and G0V9W9_NAUCC).
- 2-oxoglutarate + H+ + lipoamide → CO2 + S(8)-succinyldihydrolipoamide in the mitochondrion. oxoglutarate dehydrogenase (lipoamide) (EC 1.2.4.2, 1.8.1.4, 2.3.1.61), encoded by G0VBW9_NAUCC and NCAS0J00500 [G0VKJ3_NAUCC] and G0V9W9_NAUCC.
- CoA + S(8)-succinyldihydrolipoamide → dihydrolipoamide + succinyl-CoA in the mitochondrion. oxoglutarate dehydrogenase (dihydrolipoamide S-succinyltransferase) (EC 1.2.4.2, 1.8.1.4, 2.3.1.61), encoded by G0VBW9_NAUCC and NCAS0J00500 [G0VKJ3_NAUCC] and G0V9W9_NAUCC.
- H+ + L-glycine + lipoylprotein → CO2 + S(8)-aminomethyldihydrolipoylprotein in the mitochondrion. glycine-cleavage complex (lipoylprotein) (EC 1.4.4.2, 1.8.1.4, 2.1.2.10), encoded by G0V763_NAUCC and G0V801_NAUCC and NCAS0J00500 [G0VKJ3_NAUCC] and G0VEH3_NAUCC.
- S(8)-aminomethyldihydrolipoylprotein + THF → 5,10-methylenetetrahydrofolate + ammonium + dihydrolipoylprotein in the mitochondrion. glycine-cleavage complex (lipoylprotein) (EC 1.4.4.2, 1.8.1.4, 2.1.2.10), encoded by G0V763_NAUCC and G0V801_NAUCC and NCAS0J00500 [G0VKJ3_NAUCC] and G0VEH3_NAUCC.
- dihydrolipoylprotein + NAD → H+ + lipoylprotein + NADH in the mitochondrion. glycine-cleavage complex (lipoylprotein) (EC 1.4.4.2, 1.8.1.4, 2.1.2.10), encoded by G0V763_NAUCC and G0V801_NAUCC and NCAS0J00500 [G0VKJ3_NAUCC] and G0VEH3_NAUCC.
- L-allothreonine → acetaldehyde + L-glycine in the cytoplasm. L-allo-threonine aldolase (EC 4.1.2.48), encoded by G0V8R2_NAUCC.
- L-threonine → 2-oxobutanoate + ammonium in the mitochondrion. L-threonine deaminase (EC 4.3.1.19), encoded by G0V931_NAUCC.
- 3-phosphonato-D-glycerate(3-) + NAD → 3-phospho-hydroxypyruvate + H+ + NADH in the cytoplasm. phosphoglycerate dehydrogenase (EC 1.1.1.399, 1.1.1.95), encoded by G0VFZ9_NAUCC or G0V8X7_NAUCC.
- 3-phospho-hydroxypyruvate + L-glutamate → 2-oxoglutarate + 3-phospho-serine in the cytoplasm. phosphoserine transaminase (EC 2.6.1.52), encoded by G0VGA6_NAUCC.
- 3-phospho-serine + H2O → L-serine + phosphate in the cytoplasm. phosphoserine phosphatase (L-serine) (EC 3.1.3.3), encoded by G0V744_NAUCC.
- L-homocysteine + L-serine → H2O + L-cystathionine in the cytoplasm. cystathionine beta-synthase (EC 4.2.1.22), encoded by G0VDJ0_NAUCC.
- H2O + L-cystathionine → 2-oxobutanoate + ammonium + L-cysteine in the cytoplasm. cystathionine g-lyase (EC 4.4.1.1), encoded by G0VGL5_NAUCC.
- L-cysteine + O-succinyl-L-homoserine ⇌ H+ + L-cystathionine + succinate in the cytoplasm. O-succinylhomoserine lyase (L-cysteine) (EC 4.4.1.1), encoded by G0V6U0_NAUCC or G0VGL5_NAUCC.
- L-serine → ammonium + pyruvate in the cytoplasm. L-serine deaminase (EC 4.3.1.17, 4.3.1.19), encoded by NCAS0A15330 [G0V9E0_NAUCC] or G0VAW9_NAUCC.
- 1-C-(indol-3-yl)glycerol 3-phosphate + L-serine → glyceraldehyde 3-phosphate + H2O + L-tryptophan in the cytoplasm. tryptophan synthase (indoleglycerol phosphate) (EC 4.2.1.20), encoded by G0VDI0_NAUCC.
- 3-phosphonato-D-glycerate(3-) ⇌ 2-phospho-D-glyceric acid in the cytoplasm. phosphoglycerate mutase (EC 5.4.2.11), encoded by G0VB23_NAUCC or G0VGV0_NAUCC.
- CoA + NAD + pyruvate → acetyl-CoA + CO2 + NADH in the mitochondrion. pyruvate dehydrogenase (EC 1.2.4.1, 1.8.1.4, 2.3.1.12), encoded by G0VIX5_NAUCC and G0V9G1_NAUCC and NCAS0J00500 [G0VKJ3_NAUCC] and G0V725_NAUCC and G0VIE2_NAUCC.
- 5,10-methenyl-THF + H2O → 5-formyltetrahydrofolic acid + H+ in the mitochondrion. tetrahydrofolate aminomethyltransferase (EC 1.4.4.2, 1.8.1.4, 2.1.2.10), encoded by G0V763_NAUCC and G0V801_NAUCC and NCAS0J00500 [G0VKJ3_NAUCC] and G0VEH3_NAUCC.
- sedoheptulose 1,7-bisphosphate → phosphate + sedoheptulose 7-phosphate in the cytoplasm. sedoheptulose bisphosphatase (EC 3.1.3.37), encoded by G0VAE6_NAUCC.
- CDP-diacylglycerol (1-16:0, 2-16:1) + L-serine → H+ + CMP + phosphatidyl-L-serine (1-16:0, 2-16:1) in the endoplasmic reticulum membrane. PS synthase (1-16:0, 2-16:1), ER membrane (EC 2.7.8.8), encoded by NCAS0E00640 [G0VF69_NAUCC] or G0VH78_NAUCC.
- CDP-diacylglycerol (1-16:1, 2-16:1) + L-serine → H+ + CMP + phosphatidyl-L-serine (1-16:1, 2-16:1) in the endoplasmic reticulum membrane. PS synthase (1-16:1, 2-16:1), ER membrane (EC 2.7.8.8), encoded by NCAS0E00640 [G0VF69_NAUCC] or G0VH78_NAUCC.
- CDP-diacylglycerol (1-18:0, 2-16:1) + L-serine → H+ + CMP + phosphatidyl-L-serine (1-18:0, 2-16:1) in the endoplasmic reticulum membrane. PS synthase (1-18:0, 2-16:1), ER membrane (EC 2.7.8.8), encoded by NCAS0E00640 [G0VF69_NAUCC] or G0VH78_NAUCC.
- CDP-diacylglycerol (1-18:1, 2-16:1) + L-serine → H+ + CMP + phosphatidyl-L-serine (1-18:1, 2-16:1) in the endoplasmic reticulum membrane. PS synthase (1-18:1, 2-16:1), ER membrane (EC 2.7.8.8), encoded by NCAS0E00640 [G0VF69_NAUCC] or G0VH78_NAUCC.
- CDP-diacylglycerol (1-16:0, 2-18:1) + L-serine → H+ + CMP + phosphatidyl-L-serine (1-16:0, 2-18:1) in the endoplasmic reticulum membrane. PS synthase (1-16:0, 2-18:1), ER membrane (EC 2.7.8.8), encoded by NCAS0E00640 [G0VF69_NAUCC] or G0VH78_NAUCC.
- CDP-diacylglycerol (1-16:1, 2-18:1) + L-serine → H+ + CMP + phosphatidyl-L-serine (1-16:1, 2-18:1) in the endoplasmic reticulum membrane. PS synthase (1-16:1, 2-18:1), ER membrane (EC 2.7.8.8), encoded by NCAS0E00640 [G0VF69_NAUCC] or G0VH78_NAUCC.
- CDP-diacylglycerol (1-18:0, 2-18:1) + L-serine → H+ + CMP + phosphatidyl-L-serine (1-18:0, 2-18:1) in the endoplasmic reticulum membrane. PS synthase (1-18:0, 2-18:1), ER membrane (EC 2.7.8.8), encoded by NCAS0E00640 [G0VF69_NAUCC] or G0VH78_NAUCC.
- CDP-diacylglycerol (1-18:1, 2-18:1) + L-serine → H+ + CMP + phosphatidyl-L-serine (1-18:1, 2-18:1) in the endoplasmic reticulum membrane. PS synthase (1-18:1, 2-18:1), ER membrane (EC 2.7.8.8), encoded by NCAS0E00640 [G0VF69_NAUCC] or G0VH78_NAUCC.